Organism: Sorghum bicolor
Source: PlantRegMap
Method: promoter scan with the factor's binding motif, no further support

Genes with the motif in their promoter (211):
Sobic.001G017300, Sobic.001G046700, Sobic.001G086900, Sobic.001G102000, Sobic.001G119400, Sobic.001G119500, Sobic.001G120100, Sobic.001G123100, Sobic.001G132300, Sobic.001G174700, Sobic.001G185200, Sobic.001G190600, Sobic.001G206400, Sobic.001G216100, Sobic.001G258200, Sobic.001G261456, Sobic.001G279350, Sobic.001G318700, Sobic.001G343601, Sobic.001G375500, Sobic.001G392500, Sobic.001G394900, Sobic.001G417000, Sobic.001G464100, Sobic.001G475950,
Sobic.001G487200, Sobic.001G539820, Sobic.002G004600, Sobic.002G011900, Sobic.002G013550, Sobic.002G016300, Sobic.002G017400, Sobic.002G021600, Sobic.002G074700, Sobic.002G079300, Sobic.002G121701, Sobic.002G133600, Sobic.002G179900, Sobic.002G182500, Sobic.002G187400, Sobic.002G212500, Sobic.002G272000, Sobic.002G284901, Sobic.002G285001, Sobic.002G286632, Sobic.002G291700, Sobic.002G303400, Sobic.002G303900, Sobic.002G318600, Sobic.002G320300,
Sobic.002G321200, Sobic.002G398100, Sobic.002G412001, Sobic.002G418400, Sobic.003G005332, Sobic.003G011700, Sobic.003G011800, Sobic.003G016000, Sobic.003G018400, Sobic.003G020100, Sobic.003G020200, Sobic.003G020400, Sobic.003G032450, Sobic.003G041200, Sobic.003G055450, Sobic.003G097400, Sobic.003G145400, Sobic.003G152000, Sobic.003G159450, Sobic.003G159600, Sobic.003G162700, Sobic.003G186600, Sobic.003G253100, Sobic.003G261800, Sobic.003G264500,
Sobic.003G268500, Sobic.003G282200, Sobic.003G290900, Sobic.003G303000, Sobic.003G311600, Sobic.003G313800, Sobic.003G314000, Sobic.003G321000, Sobic.003G358150, Sobic.003G372200, Sobic.003G417100, Sobic.004G010500, Sobic.004G054300, Sobic.004G073800, Sobic.004G087800, Sobic.004G090100, Sobic.004G126900, Sobic.004G144200, Sobic.004G150300, Sobic.004G165600, Sobic.004G184700, Sobic.004G237600, Sobic.004G243500, Sobic.004G245300, Sobic.004G249950,
Sobic.004G268300, Sobic.004G299500, Sobic.004G311300, Sobic.004G337066, Sobic.004G343700, Sobic.004G356900, Sobic.004G357300, Sobic.005G018200, Sobic.005G043900, Sobic.005G060200, Sobic.005G110499, Sobic.005G114101, Sobic.005G122400, Sobic.005G133350, Sobic.005G175200, Sobic.005G192100, Sobic.005G203750, Sobic.005G228000, Sobic.006G009500, Sobic.006G012800, Sobic.006G013100, Sobic.006G021250, Sobic.006G062800, Sobic.006G117600, Sobic.006G168500,
Sobic.006G172100, Sobic.006G178100, Sobic.006G201700, Sobic.006G205000, Sobic.006G228200, Sobic.006G256900, Sobic.006G269700, Sobic.007G002200, Sobic.007G003100, Sobic.007G014600, Sobic.007G024200, Sobic.007G042300, Sobic.007G044000, Sobic.007G055600, Sobic.007G058400, Sobic.007G067608, Sobic.007G072000, Sobic.007G072133, Sobic.007G079500, Sobic.007G086600, Sobic.007G092900, Sobic.007G094100, Sobic.007G094700, Sobic.007G109301, Sobic.007G120000,
Sobic.007G133900, Sobic.007G151300, Sobic.007G175800, Sobic.007G176300, Sobic.007G204300, Sobic.007G215500, Sobic.007G227600, Sobic.008G000600, Sobic.008G001400, Sobic.008G003300, Sobic.008G009200, Sobic.008G011600, Sobic.008G015000, Sobic.008G062300, Sobic.008G076700, Sobic.008G079300, Sobic.008G085050, Sobic.008G097300, Sobic.008G116100, Sobic.008G117100, Sobic.008G131400, Sobic.008G134100, Sobic.008G134500, Sobic.008G135800, Sobic.008G151366,
Sobic.008G151432, Sobic.008G167500, Sobic.008G184201, Sobic.008G190700, Sobic.008G192400, Sobic.009G018450, Sobic.009G030300, Sobic.009G032700, Sobic.009G032900, Sobic.009G092060, Sobic.009G160200, Sobic.009G175800, Sobic.009G178300, Sobic.009G183600, Sobic.009G213800, Sobic.010G002400, Sobic.010G032400, Sobic.010G035000, Sobic.010G038100, Sobic.010G071400, Sobic.010G102200, Sobic.010G134700, Sobic.010G139400, Sobic.010G155401, Sobic.010G189600,
Sobic.010G206501, Sobic.010G214100, Sobic.010G214200, Sobic.010G230300, Sobic.010G231050, Sobic.010G242800, Sobic.010G253800, Sobic.010G255200, Sobic.010G259700, Sobic.K005800, Sobic.K023800

Regulon: Sobic.003G000600 targets
